Organism: Angiostrongylus cantonensis. Proteins placed by automatic annotation (unreviewed entries).

Sub-pathway: pyridoxine 5'-phosphate from D-erythrose 4-phosphate
Step 3 of 5: phosphoserine transaminase (EC 2.6.1.52). Genes: A0A158P9H6
  O-phospho-L-serine + 2-oxoglutarate = 3-phosphooxypyruvate + L-glutamate [RHEA:14329]
Step 3 of 5: phosphoserine transaminase (EC 2.6.1.52). Genes: A0A0K0DCG4
  O-phospho-L-serine + 2-oxoglutarate = 3-phosphooxypyruvate + L-glutamate [RHEA:14329]
  4-(phosphooxy)-L-threonine + 2-oxoglutarate = (R)-3-hydroxy-2-oxo-4-phosphooxybutanoate + L-glutamate [RHEA:16573]

Pathway: pyridoxine 5'-phosphate biosynthesis (cofactor biosynthesis) in Angiostrongylus cantonensis.
